Reactions with no subsystem in Quasibacillus thermotolerans SGZ 8
Subsystem of EMBL GEMs Quasibacillus thermotolerans SGZ 8, a genome-scale metabolic model of Quasibacillus thermotolerans SGZ 8. It holds 19 reactions and 17 genes.

- NAD+ + 1-Propanol ⇌ H+ + NADH + Propanal in the cytosol. Alcohol dehydrogenase (propanol) (EC 1.1.1.202), encoded by WP_039238117.1 or WP_039238830.1.
- L-Glutamate + Mercaptopyruvate → 2-Oxoglutarate + L-Cysteine in the cytosol. Cysteine transaminase irreversible (EC 2.6.1.3), no gene assigned.
- 2 Reduced glutathione + S-Sulfo-L-cysteine ⇌ L-Cysteine + Oxidized glutathione + H+ + Sulfite in the cytosol. SCYSSL, no gene assigned.
- L-Cysteine + O-Succinyl-L-homoserine → H+ + Succinate + L Cystathionine in the cytosol. O succinylhomoserine lyase  L cysteine, encoded by WP_039231725.1.
- H2O + L Cystathionine → 2-Oxobutanoate + L-Cysteine + Ammonium in the cytosol. Cystathionine g lyase, encoded by WP_039231654.1.
- 0.000215957 10-Formyltetrahydrofolate + 0.497466 L-Alanine + 0.000215957 S-Adenosyl-L-methionine + 0.286451 L-Arginine + 0.233442 L-Asparagine + 0.233442 L-Aspartate + 52.4155 ATP + 0.00504062 Calcium + 0.00504062 Chloride + 0.000557809 CoA + 9.68419e-05 Co2+ + 0.129292 CTP + 0.000686609 Cu2+ + 0.0886878 L-Cysteine + 0.0253397 DATP + 0.0261638 DCTP + 0.0261638 DGTP + 0.0253397 DTTP + 0.000215957 FAD + 0.00650293 Fe2+ + 0.00756142 Fe3+ + 0.254849 L-Glutamine + 0.254849 L-Glutamate + 0.59329 Glycine + 0.208303 GTP + 47.0666 H2O + 0.0917461 L-Histidine + 0.281354 L-Isoleucine + 0.189029 Potassium + 0.436303 L-Leucine + 0.332324 L-Lysine + 0.148832 L-Methionine + 0.00840103 Magnesium + 0.000215957 5,10-Methylenetetrahydrofolate + 0.000669178 Mn2+ + 9.68419e-05 Menaquinol 8 + 0.00177318 NAD+ + 0.000432883 NADP+ + 0.179414 L-Phenylalanine + 0.214074 L-Proline + 0.000215957 Pyridoxal 5'-phosphate + 0.000215957 Riboflavin + 0.208977 L-Serine + 0.004201 Sulfate + 0.000215957 5,6,7,8-Tetrahydrofolate + 0.000215957 Thiamine diphosphate + 0.245675 L-Threonine + 0.0550478 L-Tryptophan + 0.133541 L-Tyrosine + 0.0968419 Undecaprenyl-diphospho-N-acetylmuramoyl-(N-acetylglucosamine)-L-ala-D-glu-meso-2,6-diaminopimeloyl-D-ala-D-ala + 0.139553 UTP + 0.409798 L-Valine + 0.000330231 Zinc → 52.2462 ADP + 52.2462 H+ + 52.242 Phosphate + 0.749462 Diphosphate in the cytosol. Biomass reaction, no gene assigned.
- H2O + L Cystathionine → L-Homocysteine + Ammonium + Pyruvate in the cytosol. Cystathionine b lyase, encoded by WP_039231727.1.
- (S)-3-Hydroxydodecanoyl-CoA ⇌ H2O + Trans Dodec 2 enoyl CoA in the cytosol. 3 hydroxyacyl CoA dehydratase  3 hydroxydodecanoyl CoA, encoded by WP_039229965.1 or WP_039238502.1.
- Reduced FMN + NADP+ → FMN + H+ + NADPH in the cytosol. NAD(P)H-flavin oxidoreductase (EC 1.5.1.39), encoded by WP_039235696.1.
- Glutaredoxin (oxidized) + 2 Reduced glutathione → Glutaredoxin (reduced) + Oxidized glutathione in the cytosol. Glutaredoxin reductase (EC 1.8.4.2), encoded by WP_039230841.1.
- Oxidized glutathione + 2 H2O ⇌ 2 Reduced glutathione + Hydrogen peroxide in the extracellular space. Glutathione peroxidase, encoded by WP_039230965.1.
- Acetoacetyl-CoA + H+ + NADH ⇌ NAD+ + S 3 Hydroxybutyryl CoA in the cytosol. 3 hydroxyacyl CoA dehydrogenase  acetoacetyl CoA, encoded by WP_039231164.1 or WP_039232821.1.
- S 3 Hydroxybutyryl CoA ⇌ Crotonoyl-CoA + H2O in the cytosol. 3 hydroxyacyl CoA dehydratase  3 hydroxybutanoyl CoA, encoded by WP_039229965.1 or WP_039238502.1.
- Acetoacetyl-CoA + Acetyl-CoA + H2O → CoA + H+ + Hydroxymethylglutaryl CoA in the cytosol. Hydroxymethylglutaryl CoA synthase (ir) (EC 2.3.3.10), no gene assigned.
- 4-Hydroxy-2-oxopentanoate → Acetaldehyde + Pyruvate in the cytosol. HOPNTAL3 (EC 4.1.3.39), encoded by WP_039237206.1.
- 5-Formamido-1-(5-phospho-D-ribosyl)imidazole-4-carboxamide → H2O + IMP in the cytosol. IMP cyclohydrolase (EC 3.5.4.10), encoded by WP_039237438.1.
- Nicotinate D-ribonucleotide + Diphosphate ⇌ H+ + Nicotinate + 5-Phospho-alpha-D-ribose 1-diphosphate in the cytosol. Nicotinate phosphoribosyltransferase, encoded by WP_039231652.1.
- 3-Phospho-D-glyceroyl phosphate + ADP ⇌ 3-Phospho-D-glycerate + ATP in the cytosol. Phosphoglycerate kinase, encoded by WP_039230744.1.
- 3-Phospho-D-glycerate ⇌ D-Glycerate 2-phosphate in the cytosol. Phosphoglycerate mutase (EC 5.4.2.12), encoded by WP_039230738.1.